Biosynthesis of antibiotics in Tetrapisispora phaffii (part 1 of 2)
Subsystem of Tetrapisispora_phaffii (Yeast-Species-GEMs, models), a genome-scale metabolic model of Tetrapisispora phaffii. It holds 273 reactions and 212 genes.

- D-erythrose 4-phosphate + H2O + phosphoenolpyruvate -> 7-phospho-2-dehydro-3-deoxy-D-arabino-heptonic acid + phosphate in the mitochondrion. 2-deoxy-D-arabino-heptulosonate 7-phosphate synthetase (EC 2.5.1.54), encoded by ARO3 [G8C0G7_TETPH] or ARO4 [G8BPJ8_TETPH].
- (2S)-2-isopropyl-3-oxosuccinate + H+ -> 4-methyl-2-oxopentanoate + CO2 in the cytoplasm. 2-oxo-4-methyl-3-carboxypentanoate decarboxylation (EC 2.6.1.42), encoded by BAT2 [YJR148W].
- 4-methyl-2-oxopentanoate + H+ -> 3-methylbutanal + CO2 in the cytoplasm. 4-methyl-2-oxopentanoate decarboxylase (EC 4.1.1.-), encoded by THI3 [G8BW21_TETPH].
- 3-methylbutanal + H+ + NADH -> isoamylol + NAD in the cytoplasm. aldehyde dehydrogenase (isoamyl alcohol, NAD) (EC 1.1.1.-, 1.1.1.1, 1.1.1.284), encoded by ADH5 [YBR145W] or SFA1 [G8BUJ2_TETPH] or ADH1 [YOL086C].
- 3-methylbutanal + H+ + NADPH -> isoamylol + NADP(+) in the cytoplasm. aldehyde dehydrogenase (isoamyl alcohol, NADP) (EC 1.1.1.2), encoded by ADH7 [G8BVA9_TETPH] or ADH6 [YMR318C].
- acetaldehyde + H2O + NADP(+) -> acetate + 2 H+ + NADPH in the cytoplasm. aldehyde dehydrogenase (acetaldehyde, NADP) (EC 1.2.1.4), encoded by ALD6 [YPL061W].
- acetate + ATP + CoA -> acetyl-CoA + AMP + diphosphate in the cytoplasm. acetyl-CoA synthetase (EC 6.2.1.1), encoded by ACS1 [G8BMU0_TETPH] or ACS2 [YLR153C].
- 2 acetyl-CoA <-> acetoacetyl-CoA + CoA in the cytoplasm. acetyl-CoA C-acetyltransferase (EC 2.3.1.9), encoded by ERG10 [G8BRG0_TETPH].
- acetoacetyl-CoA + acetyl-CoA + H2O -> 3-hydroxy-3-methylglutaryl-CoA + CoA + H+ in the cytoplasm. hydroxymethylglutaryl CoA synthase (EC 2.3.3.10), encoded by ERG13 [G8BQX2_TETPH].
- 3-hydroxy-3-methylglutaryl-CoA + 2 H+ + 2 NADPH -> (R)-mevalonate + CoA + 2 NADP(+) in the cytoplasm. hydroxymethylglutaryl CoA reductase (EC 1.1.1.34), encoded by HMG2 [YLR450W] or HMG1 [G8BQB6_TETPH].
- (R)-mevalonate + ATP -> (R)-5-phosphomevalonic acid + ADP + H+ in the cytoplasm. mevalonate kinase (atp) (EC 2.7.1.36), encoded by ERG12 [G8BVH8_TETPH].
- (R)-5-phosphomevalonic acid + ATP -> (R)-5-diphosphomevalonic acid + ADP in the cytoplasm. phosphomevalonate kinase (EC 2.7.4.2), encoded by ERG8 [G8BVG6_TETPH].
- (R)-5-diphosphomevalonic acid + ATP -> ADP + CO2 + isopentenyl diphosphate + phosphate in the cytoplasm. mevalonate pyrophoshate decarboxylase (EC 4.1.1.33), encoded by MVD1 [G8C0Q9_TETPH].
- isopentenyl diphosphate + prenyl diphosphate(3-) -> diphosphate + geranyl diphosphate in the cytoplasm. dimethylallyltranstransferase (EC 2.5.1.1, 2.5.1.10), encoded by ERG20 [G8BU46_TETPH].
- geranyl diphosphate + isopentenyl diphosphate -> farnesyl diphosphate + diphosphate in the cytoplasm. geranyltranstransferase (EC 2.5.1.1, 2.5.1.10), encoded by ERG20 [G8BU46_TETPH].
- farnesyl diphosphate + isopentenyl diphosphate -> geranylgeranyl diphosphate + diphosphate in the cytoplasm. farnesyltranstransferase (EC 2.5.1.-, 2.5.1.1, 2.5.1.10, 2.5.1.29), encoded by BTS1 [G8BXS0_TETPH].
- 2 farnesyl diphosphate + H+ + NADPH -> 2 diphosphate + NADP(+) + squalene in the cytoplasm. squalene synthase (EC 2.5.1.21), encoded by ERG9 [G8BXB6_TETPH].
- H2O + indol-3-ylacetaldehyde + NADP(+) -> 2 H+ + indole-3-acetate + NADPH in the cytoplasm. aldehyde dehydrogenase (indole-3-acetaldehyde, NADP) (EC 1.2.1.4), encoded by ALD6 [YPL061W].
- NADP(+) + zymosterol intermediate 1c -> CO2 + H+ + NADPH + zymosterol intermediate 2 in the cytoplasm. C-3 sterol dehydrogenase (EC 1.1.1.170), encoded by ERG26 [G8BZG0_TETPH].
- H+ + NADPH + zymosterol intermediate 2 -> NADP(+) + zymosterol in the cytoplasm. C-3 sterol keto reductase (zymosterol) (EC 1.1.1.270), encoded by ERG27 [G8BR84_TETPH].
- D-glucose 6-phosphate + NADP(+) -> 6-O-phosphono-D-glucono-1,5-lactone + H+ + NADPH in the cytoplasm. glucose 6-phosphate dehydrogenase (EC 1.1.1.49), encoded by ZWF1 [G8C2G1_TETPH].
- 6-O-phosphono-D-glucono-1,5-lactone + H2O -> 6-phospho-D-gluconate + H+ in the cytoplasm. 6-phosphogluconolactonase (EC 3.1.1.31), encoded by SOL4 [G8BNX1_TETPH] or SOL3 [YHR163W].
- 6-phospho-D-gluconate + NADP(+) -> CO2 + D-ribulose 5-phosphate + NADPH in the cytoplasm. phosphogluconate dehydrogenase (EC 1.1.1.44), encoded by GND2 [G8BNY1_TETPH] or GND1 [YHR183W].
- D-ribulose 5-phosphate <-> ribose-5-phosphate in the cytoplasm. ribose-5-phosphate isomerase (EC 5.3.1.6), encoded by RKI1 [G8BV63_TETPH].
- alpha-D-ribose 1-phosphate(2-) <-> ribose-5-phosphate in the cytoplasm. phosphopentomutase (EC 5.4.2.2, 5.4.2.7), encoded by PGM1 [G8BW53_TETPH] or PGM2 [YMR105C] or PRM15 [G8BXA4_TETPH].
- ATP + ribose-5-phosphate -> AMP + H+ + PRPP in the cytoplasm. phosphoribosylpyrophosphate synthetase (EC 2.7.6.1), encoded by (PRS1 [G8BPE7_TETPH] and PRS2 [YER099C]) or (PRS1 [G8BPE7_TETPH] and PRS3 [G8BWC0_TETPH]) or (PRS1 [G8BPE7_TETPH] and PRS4 [G8C249_TETPH]) or (PRS2 [YER099C] and PRS5 [G8C245_TETPH]) or (PRS4 [G8C249_TETPH] and PRS5 [G8C245_TETPH]).
- anthranilate + PRPP -> diphosphate + N-(5-phospho-beta-D-ribosyl)anthranilate in the cytoplasm. anthranilate phosphoribosyltransferase (EC 2.4.2.18), encoded by TRP4 [G8BX69_TETPH].
- N-(5-phospho-beta-D-ribosyl)anthranilate -> 1-(2-carboxyphenylamino)-1-deoxy-D-ribulose 5-phosphate in the cytoplasm. phosphoribosylanthranilate isomerase (EC 5.3.1.24), encoded by TRP1 [G8BWX1_TETPH].
- 1-(2-carboxyphenylamino)-1-deoxy-D-ribulose 5-phosphate + H+ -> 1-C-(indol-3-yl)glycerol 3-phosphate + CO2 + H2O in the cytoplasm. indole-3-glycerol-phosphate synthase (EC 4.1.1.48, 4.1.3.27), encoded by TRP3 [G8C1F7_TETPH].
- 1-C-(indol-3-yl)glycerol 3-phosphate + L-serine -> glyceraldehyde 3-phosphate + H2O + L-tryptophan in the cytoplasm. tryptophan synthase (indoleglycerol phosphate) (EC 4.2.1.20), encoded by TRP5 [G8BZH6_TETPH].
- D-fructose 1,6-bisphosphate <-> dihydroxyacetone phosphate + glyceraldehyde 3-phosphate in the cytoplasm. fructose-bisphosphate aldolase (EC 4.1.2.13), encoded by FBA1 [G8C189_TETPH].
- D-fructose 1-phosphate <-> D-glyceraldehyde + dihydroxyacetone phosphate in the cytoplasm. D-fructose 1-phosphate D-glyceraldehyde-3-phosphate-lyase (EC 4.1.2.13), encoded by FBA1 [G8C189_TETPH].
- sedoheptulose 1,7-bisphosphate <-> D-erythrose 4-phosphate + dihydroxyacetone phosphate in the cytoplasm. sedoheptulose 1,7-bisphosphate D-glyceraldehyde-3-phosphate-lyase (EC 4.1.2.13), encoded by FBA1 [G8C189_TETPH].
- D-erythrose 4-phosphate + H2O + phosphoenolpyruvate -> 7-phospho-2-dehydro-3-deoxy-D-arabino-heptonic acid + phosphate in the cytoplasm. 3-deoxy-D-arabino-heptulosonate 7-phosphate synthetase (EC 2.5.1.54), encoded by ARO4 [G8BPJ8_TETPH] or ARO3 [G8C0G7_TETPH].
- 7-phospho-2-dehydro-3-deoxy-D-arabino-heptonic acid -> 3-dehydroquinate + phosphate in the cytoplasm. 3-dehydroquinate synthase (EC 1.1.1.25, 2.5.1.19, 2.7.1.71, 4.2.1.10, 4.2.3.4), encoded by ARO1 [G8BR86_TETPH].
- 3-dehydroquinate -> 3-dehydroshikimate + H2O in the cytoplasm. 3-dehydroquinate dehydratase (EC 1.1.1.25, 2.5.1.19, 2.7.1.71, 4.2.1.10, 4.2.3.4), encoded by ARO1 [G8BR86_TETPH].
- 3-dehydroshikimate + H+ + NADPH -> NADP(+) + shikimate in the cytoplasm. shikimate dehydrogenase (EC 1.1.1.25, 2.5.1.19, 2.7.1.71, 4.2.1.10, 4.2.3.4), encoded by ARO1 [G8BR86_TETPH].
- isocitrate + NADP(+) <-> 2-oxoglutarate + CO2 + NADPH in the cytoplasm. isocitrate dehydrogenase (NADP) (EC 1.1.1.42), encoded by IDP2 [YLR174W].
- 2-oxoadipic acid + L-glutamate <-> 2-oxoglutarate + L-2-aminoadipate in the cytoplasm. 2-aminoadipate transaminase (EC 2.6.1.39, 2.6.1.57, 2.6.1.7), encoded by YER152C [G8BN12_TETPH] or ARO8 [G8BT02_TETPH] or BNA3 [G8C1T4_TETPH].
- 2-oxoglutarate + L-aspartate <-> L-glutamate + oxaloacetate in the cytoplasm. aspartate transaminase (EC 2.6.1.1), encoded by AAT2 [G8BW38_TETPH] or AAT1 [G8BW78_TETPH].
- ATP + L-glutamate -> ADP + L-gamma-glutamyl phosphate in the cytoplasm. glutamate 5-kinase (EC 2.7.2.11), encoded by PRO1 [G8BTK0_TETPH].
- H+ + L-gamma-glutamyl phosphate + NADPH -> L-glutamic 5-semialdehyde + NADP(+) + phosphate in the cytoplasm. glutamate-5-semialdehyde dehydrogenase (EC 1.2.1.41), encoded by PRO2 [G8BZR8_TETPH].
- NADP(+) + prephenate -> 3-(4-hydroxyphenyl)pyruvate + CO2 + NADPH in the cytoplasm. prephenate dehydrogenase (NADP) (EC 1.3.1.13), encoded by TYR1 [G8BXN9_TETPH].
- 3-(4-hydroxyphenyl)pyruvate + L-glutamate <-> 2-oxoglutarate + L-tyrosine in the cytoplasm. tyrosine transaminase (EC 2.6.1.39, 2.6.1.57), encoded by ARO8 [G8BT02_TETPH].
- 2-oxoglutarate + H+ + L-glutamine + NADH -> 2 L-glutamate + NAD in the cytoplasm. glutamate synthase (NADH2) (EC 1.4.1.14), encoded by GLT1 [G8BUK2_TETPH].
- 3-(imidazol-4-yl)-2-oxopropyl dihydrogen phosphate + L-glutamate -> 2-oxoglutarate + L-histidinol phosphate in the cytoplasm. histidinol-phosphate transaminase (EC 2.6.1.9), encoded by HIS5 [G8BV29_TETPH].
- 2-oxoglutarate + L-isoleucine <-> (S)-3-methyl-2-oxopentanoate + L-glutamate in the cytoplasm. isoleucine transaminase (EC 2.6.1.42), encoded by BAT2 [YJR148W].
- (S)-3-methyl-2-oxopentanoate + H+ -> 2-methylbutanal + CO2 in the cytoplasm. 3-methyl-2-oxopentanoate decarboxylase (EC 4.1.1.-, 4.1.1.1, 4.1.1.43, 4.1.1.74), encoded by THI3 [G8BW21_TETPH] or PDC6 [YGR087C] or PDC1 [YLR044C] or PDC5 [YLR134W].
- 2-methylbutanal + H+ + NADH -> 2-methylbutanol + NAD in the cytoplasm. aldehyde dehydrogenase (2-methylbutanol, NAD) (EC 1.1.1.-, 1.1.1.1, 1.1.1.284), encoded by ADH5 [YBR145W] or SFA1 [G8BUJ2_TETPH] or ADH1 [YOL086C].
- 2-methylbutanal + H+ + NADPH -> 2-methylbutanol + NADP(+) in the cytoplasm. aldehyde dehydrogenase (2-methylbutanol, NADP) (EC 1.1.1.-, 1.1.1.2), encoded by ADH7 [G8BVA9_TETPH] or YPR1 [YDR368W] or ADH6 [YMR318C].
- 2-oxoglutarate + L-leucine <-> 4-methyl-2-oxopentanoate + L-glutamate in the cytoplasm. leucine transaminase (EC 2.6.1.42), encoded by BAT2 [YJR148W].
- 2-oxoglutarate + L-phenylalanine <-> keto-phenylpyruvate + L-glutamate in the cytoplasm. phenylalanine transaminase (EC 2.6.1.39, 2.6.1.57), encoded by ARO8 [G8BT02_TETPH].
- L-phenylalanine + pyruvate <-> keto-phenylpyruvate + L-alanine in the cytoplasm. phenylalanine transaminase (EC 2.6.1.57, 2.6.1.7), encoded by ARO9 [G8C1U1_TETPH].
- keto-phenylpyruvate + L-tryptophan -> indole-3-pyruvate + L-phenylalanine in the cytoplasm. tryptophan transaminase (EC 2.6.1.57, 2.6.1.7), encoded by ARO9 [G8C1U1_TETPH].
- H+ + indole-3-pyruvate -> CO2 + indol-3-ylacetaldehyde in the cytoplasm. indole-3-pyruvate decarboxylase (EC 4.1.1.-, 4.1.1.1, 4.1.1.43, 4.1.1.74), encoded by PDC6 [YGR087C] or PDC1 [YLR044C] or PDC5 [YLR134W].
- H+ + indol-3-ylacetaldehyde + NADH -> NAD + tryptophol in the cytoplasm. aldehyde dehydrogenase (tryptophol, NAD) (EC 1.1.1.-, 1.1.1.1, 1.1.1.284), encoded by ADH5 [YBR145W] or SFA1 [G8BUJ2_TETPH] or ADH1 [YOL086C].
- glyoxylate + L-alanine -> L-glycine + pyruvate in the cytoplasm. alanine glyoxylate aminotransferase (EC 2.6.1.44), encoded by AGX1 [G8BS62_TETPH].
- L-serine + THF <-> 5,10-methylenetetrahydrofolate + H2O + L-glycine in the cytoplasm. glycine hydroxymethyltransferase (EC 2.1.2.1), encoded by SHM2 [YLR058C].
- 5-phosphoribosylamine + ATP + L-glycine -> 5-phospho-ribosyl-glycineamide + ADP + H+ + phosphate in the cytoplasm. phosphoribosylglycinamidine synthetase (EC 6.3.3.1, 6.3.4.13), encoded by ADE5,7 [G8C179_TETPH].
- 10-formyl-THF + 5-phospho-ribosyl-glycineamide -> 5'-phosphoribosyl-N-formylglycineamide + H+ + THF in the cytoplasm. glycinamide ribotide transformylase (EC 2.1.2.2), encoded by ADE8 [G8BY66_TETPH].
- 5'-phosphoribosyl-N-formylglycineamide + ATP + H2O + L-glutamine -> 5'-phosphoribosyl-N-formylglycineamidine + ADP + H+ + L-glutamate + phosphate in the cytoplasm. 5'-phosphoribosylformyl glycinamidine synthetase (EC 6.3.5.3), encoded by ADE6 [G8BQH3_TETPH].
- 5'-phosphoribosyl-N-formylglycineamidine + ATP -> 5'-phosphoribosyl-5-aminoimidazole + ADP + 2 H+ + phosphate in the cytoplasm. phopshoribosylaminoimidazole synthetase (EC 6.3.3.1, 6.3.4.13), encoded by ADE5,7 [G8C179_TETPH].
- 3-phospho-hydroxypyruvate + L-glutamate -> 2-oxoglutarate + 3-phospho-serine in the cytoplasm. phosphoserine transaminase (EC 2.6.1.52), encoded by SER1 [G8BUG6_TETPH].
- 2-oxoglutarate + erythro-4-hydroxy-L-glutamic acid -> 4-hydroxy-2-oxoglutarate + L-glutamate in the cytoplasm. L-erythro-4-hydroxyglutamate:2-oxoglutarate aminotransferase (EC 2.6.1.1), encoded by AAT2 [G8BW38_TETPH].
- H+ + L-allysine + L-glutamate + NADPH -> H2O + L-saccharopine + NADP(+) in the cytoplasm. saccharopine dehydrogenase (NADP, L-glutamate forming) (EC 1.5.1.10), encoded by LYS9 [G8C0S1_TETPH].
- H2O + L-saccharopine + NAD -> 2-oxoglutarate + H+ + L-lysine + NADH in the cytoplasm. saccharopine dehydrogenase (NAD, L-lysine forming) (EC 1.5.1.7), encoded by LYS1 [G8C1D9_TETPH].
- 2-oxoglutarate + ornithine -> L-glutamate + L-glutamic 5-semialdehyde in the cytoplasm. ornithine transaminase (EC 2.6.1.13), encoded by CAR2 [G8BPB8_TETPH].
- 2-oxoglutarate + L-valine <-> 3-methyl-2-oxobutanoate + L-glutamate in the cytoplasm. valine transaminase (EC 2.6.1.42), encoded by BAT2 [YJR148W].
- 3-methyl-2-oxobutanoate + H+ -> CO2 + isobutyraldehyde in the cytoplasm. 3-methyl-2-oxobutanoate decarboxylase (EC 4.1.1.-, 4.1.1.1, 4.1.1.43, 4.1.1.74), encoded by PDC6 [YGR087C] or PDC1 [YLR044C] or PDC5 [YLR134W].
- H+ + isobutyraldehyde + NADH -> isobutanol + NAD in the cytoplasm. aldehyde dehydrogenase (isobutyl alcohol, NAD) (EC 1.1.1.-, 1.1.1.1, 1.1.1.284), encoded by ADH5 [YBR145W] or SFA1 [G8BUJ2_TETPH] or ADH1 [YOL086C].
- H+ + isobutyraldehyde + NADPH -> isobutanol + NADP(+) in the cytoplasm. aldehyde dehydrogenase (isobutyl alcohol, NADP) (EC 1.1.1.2), encoded by ADH7 [G8BVA9_TETPH] or ADH6 [YMR318C].
- 2-oxoglutarate + L-tryptophan -> indole-3-pyruvate + L-glutamate in the cytoplasm. tryptophan transaminase (EC 2.6.1.39, 2.6.1.57), encoded by ARO8 [G8BT02_TETPH].
- 3-phospho-serine + H2O -> L-serine + phosphate in the cytoplasm. phosphoserine phosphatase (L-serine) (EC 3.1.3.3), encoded by SER2 [G8BNT8_TETPH].
- L-homocysteine + L-serine -> H2O + L-cystathionine in the cytoplasm. cystathionine beta-synthase (EC 4.2.1.22), encoded by CYS4 [G8BZI8_TETPH].
- H2O + L-cystathionine -> 2-oxobutanoate + ammonium + L-cysteine in the cytoplasm. cystathionine g-lyase (EC 4.4.1.1), encoded by CYS3 [G8BZT5_TETPH].
- L-cysteine + O-acetyl-L-homoserine -> acetate + H+ + L-cystathionine in the cytoplasm. cystathionine gamma-synthase (EC 2.5.1.48), encoded by STR2 [YJR130C].
- L-cysteine + O-succinyl-L-homoserine <-> H+ + L-cystathionine + succinate in the cytoplasm. O-succinylhomoserine lyase (L-cysteine) (EC 4.4.1.1), encoded by YLL058W or YML082W [G8BZR1_TETPH] or CYS3 [G8BZT5_TETPH].
- L-serine -> ammonium + pyruvate in the cytoplasm. L-serine deaminase (EC 4.3.1.17, 4.3.1.19), encoded by CHA1 [G8BUB4_TETPH].
- H+ + pyruvate -> acetaldehyde + CO2 in the cytoplasm. pyruvate decarboxylase (EC 4.1.1.-, 4.1.1.1, 4.1.1.43, 4.1.1.74), encoded by PDC6 [YGR087C] or PDC1 [YLR044C] or PDC5 [YLR134W].
- 2 acetaldehyde -> (R)-acetoin in the cytoplasm. acetaldehyde condensation (EC 4.1.1.-, 4.1.1.1, 4.1.1.43, 4.1.1.74), encoded by PDC6 [YGR087C] or PDC1 [YLR044C] or PDC5 [YLR134W].
- acetaldehyde + H+ + pyruvate -> (R)-acetoin + CO2 in the cytoplasm. pyruvate decarboxylase (acetoin-forming) (EC 4.1.1.-, 4.1.1.1, 4.1.1.43, 4.1.1.74), encoded by PDC6 [YGR087C] or PDC1 [YLR044C] or PDC5 [YLR134W].
- acetaldehyde + H+ + NADH -> ethanol + NAD in the cytoplasm. alcohol dehydrogenase, (acetaldehyde to ethanol) (EC 1.1.1.1), encoded by ADH5 [YBR145W] or ADH1 [YOL086C].
- ethanol + NAD -> acetaldehyde + H+ + NADH in the cytoplasm. alcohol dehydrogenase (ethanol to acetaldehyde) (EC 1.1.1.1), encoded by ADH2 [YMR303C].
- 3-(4-hydroxyphenyl)pyruvate + L-alanine <-> L-tyrosine + pyruvate in the cytoplasm. tyrosine transaminase (EC 2.6.1.57, 2.6.1.7), encoded by ARO9 [G8C1U1_TETPH].
- 10-formyl-THF + AICAR <-> phosphoribosyl-formamido-carboxamide + THF in the cytoplasm. phosphoribosylaminoimidazolecarboxamide formyltransferase (EC 2.1.2.3, 3.5.4.10), encoded by ADE16 [YLR028C] or ADE17 [G8BW36_TETPH].
- phosphoribosyl-formamido-carboxamide <-> H2O + IMP in the cytoplasm. inosine monophosphate cyclohydrolase (EC 2.1.2.3, 3.5.4.10), encoded by ADE16 [YLR028C] or ADE17 [G8BW36_TETPH].
- (S)-malate + NAD <-> H+ + NADH + oxaloacetate in the cytoplasm. malate dehydrogenase, cytoplasmic (EC 1.1.1.37), encoded by MDH2 [G8BMK3_TETPH].
- ATP + oxaloacetate -> ADP + CO2 + phosphoenolpyruvate in the cytoplasm. phosphoenolpyruvate carboxykinase (EC 4.1.1.49), encoded by PCK1 [G8BT86_TETPH].
- 3-phosphoshikimic acid + phosphoenolpyruvate -> 5-O-(1-carboxyvinyl)-3-phosphoshikimic acid + phosphate in the cytoplasm. 3-phosphoshikimate 1-carboxyvinyltransferase (EC 1.1.1.25, 2.5.1.19, 2.7.1.71, 4.2.1.10, 4.2.3.4), encoded by ARO1 [G8BR86_TETPH].
- 5-O-(1-carboxyvinyl)-3-phosphoshikimic acid -> chorismate + phosphate in the cytoplasm. chorismate synthase (EC 4.2.3.5), encoded by ARO2 [G8BQJ6_TETPH].
- chorismate + L-glutamine -> anthranilate + H+ + L-glutamate + pyruvate in the cytoplasm. anthranilate synthase (EC 4.1.3.27), encoded by TRP2 [G8BTG6_TETPH] and TRP3 [G8C1F7_TETPH].
- chorismate -> prephenate in the cytoplasm. chorismate mutase (EC 5.4.99.5), encoded by ARO7 [G8C0L6_TETPH].
- H+ + prephenate -> CO2 + H2O + keto-phenylpyruvate in the cytoplasm. prephenate dehydratase (EC 4.2.1.51), encoded by PHA2 [G8BMJ7_TETPH].
- 2-phospho-D-glyceric acid <-> H2O + phosphoenolpyruvate in the cytoplasm. enolase (EC 4.2.1.11), encoded by ERR2 [G8BX25_TETPH] or ENO1 [YGR254W] or ENO2 [YHR174W] or ERR3 [YMR323W] or ERR1 [YOR393W].
- ADP + H+ + phosphoenolpyruvate -> ATP + pyruvate in the cytoplasm. pyruvate kinase (EC 2.7.1.40), encoded by CDC19 [YAL038W] or PYK2 [G8BWN6_TETPH].
- ATP + H+ + L-2-aminoadipate + NADPH -> AMP + diphosphate + L-allysine + NADP(+) in the cytoplasm. L-aminoadipate-semialdehyde dehydrogenase (NADPH) (EC 1.2.1.31, 1.2.1.95, 2.7.8.7), encoded by LYS2 [G8BNF0_TETPH] and LYS5 [G8BQJ5_TETPH].
- ATP + shikimate -> 3-phosphoshikimic acid + ADP + H+ in the cytoplasm. shikimate kinase (EC 1.1.1.25, 2.5.1.19, 2.7.1.71, 4.2.1.10, 4.2.3.4), encoded by ARO1 [G8BR86_TETPH].
- glyceraldehyde 3-phosphate + sedoheptulose 7-phosphate <-> D-erythrose 4-phosphate + D-fructose 6-phosphate in the cytoplasm. transaldolase (EC 2.2.1.2), encoded by NQM1 [YGR043C] or TAL1 [G8BYE7_TETPH].
- D-erythrose 4-phosphate + D-xylulose 5-phosphate <-> D-fructose 6-phosphate + glyceraldehyde 3-phosphate in the cytoplasm. transketolase 2 (EC 2.2.1.1), encoded by TKL2 [G8C0M6_TETPH] or TKL1 [YPR074C].
- D-glucose 6-phosphate <-> D-fructose 6-phosphate in the cytoplasm. glucose-6-phosphate isomerase (EC 5.3.1.9), encoded by PGI1 [G8C046_TETPH].
- D-fructose 6-phosphate + L-glutamine -> alpha-D-glucosamine 6-phosphate + L-glutamate in the cytoplasm. glutamine-fructose-6-phosphate transaminase (EC 2.6.1.16), encoded by GFA1 [G8BW80_TETPH].
- alpha-D-glucosamine 1-phosphate <-> alpha-D-glucosamine 6-phosphate in the cytoplasm. phosphoglucosamine mutase (EC 5.4.2.3), encoded by PCM1 [G8C0T8_TETPH].
- D-mannose 6-phosphate <-> D-fructose 6-phosphate in the cytoplasm. mannose-6-phosphate isomerase (EC 5.3.1.8), encoded by PMI40 [G8BZV3_TETPH].
- ATP + D-fructose 6-phosphate -> ADP + D-fructose 1,6-bisphosphate + H+ in the cytoplasm. phosphofructokinase (EC 2.7.1.11), encoded by PFK2 [YMR205C] or (PFK1 [G8BNW7_TETPH] and PFK2 [YMR205C]).
- D-fructose 1,6-bisphosphate + H2O -> D-fructose 6-phosphate + phosphate in the cytoplasm. fructose-bisphosphatase (EC 3.1.3.11), encoded by FBP1 [G8BQG5_TETPH].
- glyceraldehyde 3-phosphate + NAD + phosphate <-> 1,3-bisphospho-D-glycerate + H+ + NADH in the cytoplasm. glyceraldehyde-3-phosphate dehydrogenase (EC 1.2.1.12), encoded by TDH3 [YGR192C] or TDH1 [YJL052W] or TDH2 [G8BNR9_TETPH].
- 1,3-bisphospho-D-glycerate <-> 2,3-bisphospho-D-glyceric acid + H+ in the cytoplasm. diphosphoglyceromutase (EC 5.4.2.11), encoded by GPM1 [G8BTV2_TETPH].
- 1,3-bisphospho-D-glycerate + ADP <-> 3-phosphonato-D-glycerate(3-) + ATP in the cytoplasm. phosphoglycerate kinase (EC 2.7.2.3), encoded by PGK1 [G8C1P0_TETPH].
- 3-phosphonato-D-glycerate(3-) + NAD -> 3-phospho-hydroxypyruvate + H+ + NADH in the cytoplasm. phosphoglycerate dehydrogenase (EC 1.1.1.399, 1.1.1.95), encoded by SER3 [YER081W] or SER33 [G8BYI5_TETPH].
- 3-phosphonato-D-glycerate(3-) <-> 2-phospho-D-glyceric acid in the cytoplasm. phosphoglycerate mutase (EC 5.4.2.11), encoded by YOR283W [G8BVN9_TETPH] or GPM1 [G8BTV2_TETPH].
- D-xylulose 5-phosphate + ribose-5-phosphate <-> glyceraldehyde 3-phosphate + sedoheptulose 7-phosphate in the cytoplasm. transketolase 1 (EC 2.2.1.1), encoded by TKL2 [G8C0M6_TETPH] or TKL1 [YPR074C].
- dihydroxyacetone phosphate <-> glyceraldehyde 3-phosphate in the cytoplasm. triose-phosphate isomerase (EC 5.3.1.1), encoded by TPI1 [G8C0I1_TETPH].
- ATP + sedoheptulose 7-phosphate -> ADP + H+ + sedoheptulose 1,7-bisphosphate in the cytoplasm. phosphofructokinase (s7p) (EC 2.7.1.11), encoded by PFK2 [YMR205C] or (PFK1 [G8BNW7_TETPH] and PFK2 [YMR205C]).
- sedoheptulose 1,7-bisphosphate -> phosphate + sedoheptulose 7-phosphate in the cytoplasm. sedoheptulose bisphosphatase (EC 3.1.3.37), encoded by SHB17 [G8BPR3_TETPH].
- H2O + L-glutamine + PRPP -> 5-phosphoribosylamine + diphosphate + L-glutamate in the cytoplasm. phosphoribosylpyrophosphate amidotransferase (EC 2.4.2.14), encoded by ADE4 [G8BP01_TETPH].
- D-ribulose 5-phosphate <-> D-xylulose 5-phosphate in the cytoplasm. ribulose 5-phosphate 3-epimerase (EC 5.1.3.1), encoded by RPE1 [G8BPQ8_TETPH].
- S-adenosyl-L-methionine + zymosterol -> fecosterol + H+ + S-adenosyl-L-homocysteine in the cytoplasm. S-adenosyl-methionine delta-24-sterol-c-methyltransferase (EC 2.1.1.41), encoded by ERG6 [G8BSQ1_TETPH].
- fecosterol -> episterol in the cytoplasm. C-8 sterol isomerase (EC 5.-.-.-), encoded by ERG2 [G8BT31_TETPH].
- episterol + H+ + NADPH + oxygen -> ergosta-5,7,24(28)-trien-3beta-ol + 2 H2O + NADP(+) in the cytoplasm. C-5 sterol desaturase (EC 1.14.19.20), encoded by ERG3 [G8C205_TETPH].
- ergosta-5,7,24(28)-trien-3beta-ol + H+ + NADPH + oxygen -> ergosta-5,7,22,24(28)-tetraen-3beta-ol + 2 H2O + NADP(+) in the cytoplasm. C-22 sterol desaturase (NADP) (EC 1.14.19.41), encoded by ERG5 [G8BXW7_TETPH].
- isopentenyl diphosphate <-> prenyl diphosphate(3-) in the cytoplasm. isopentenyl-diphosphate D-isomerase (EC 5.3.3.2), encoded by IDI1 [G8BMR5_TETPH].
- (R)-mevalonate + CTP -> (R)-5-phosphomevalonic acid + CDP + H+ in the cytoplasm. mevalonate kinase (ctp) (EC 2.7.1.36), encoded by ERG12 [G8BVH8_TETPH].
- ATP + CDP -> ADP + CTP in the cytoplasm. nucleoside diphosphate kinase (EC 2.7.4.6), encoded by YNK1 [G8BRN2_TETPH].
- (R)-mevalonate + GTP -> (R)-5-phosphomevalonic acid + GDP + H+ in the cytoplasm. mevalonate kinase (gtp) (EC 2.7.1.36), encoded by ERG12 [G8BVH8_TETPH].
- (R)-mevalonate + UTP -> (R)-5-phosphomevalonic acid + H+ + UDP in the cytoplasm. mevalonate kinase (UTP) (EC 2.7.1.36), encoded by ERG12 [G8BVH8_TETPH].
- acetyl-CoA + L-homoserine -> CoA + O-acetyl-L-homoserine in the cytoplasm. homoserine O-trans-acetylase (EC 2.3.1.31), encoded by MET2 [G8BQ49_TETPH].
- methanethiol + O-acetyl-L-homoserine -> acetate + H+ + L-methionine in the cytoplasm. O-acetylhomoserine (thiol)-lyase (EC 2.5.1.47, 2.5.1.49), encoded by MET17 [G8BUU7_TETPH].
- hydrogen sulfide + O-acetyl-L-homoserine -> acetate + H+ + L-homocysteine in the cytoplasm. O-acetylhomoserine (thiol)-lyase (EC 2.5.1.47, 2.5.1.49), encoded by MET17 [G8BUU7_TETPH].
- (2S)-2-isopropyl-3-oxosuccinate + H+ -> 4-methyl-2-oxopentanoate + CO2 in the mitochondrion. 2-oxo-4-methyl-3-carboxypentanoate decarboxylation (EC 2.6.1.42), encoded by BAT1 [G8BQ96_TETPH].
- 2-oxoglutarate + L-leucine <-> 4-methyl-2-oxopentanoate + L-glutamate in the mitochondrion. leucine transaminase (EC 2.6.1.42), encoded by BAT1 [G8BQ96_TETPH].
- 2-acetamido-5-oxopentanoate + L-glutamate -> 2-oxoglutarate + N(2)-acetyl-L-ornithine in the mitochondrion. acteylornithine transaminase (EC 2.6.1.11), encoded by ARG8 [G8C2D2_TETPH].
- 2-oxoglutarate + L-isoleucine <-> (S)-3-methyl-2-oxopentanoate + L-glutamate in the mitochondrion. isoleucine transaminase (EC 2.6.1.42), encoded by BAT1 [G8BQ96_TETPH].